Organism: Boseaceae bacterium BT-24-1, genome GCA_025846845.1 (Alphaproteobacteria); 4 of 4 orthologous groups of one pathway present.

- ProB, Glutamate 5-kinase (COG0263; EC 2.7.2.11): OIU35_07985 (MCV9936301.1, 379 aa)
  L-glutamate + ATP = L-glutamyl 5-phosphate + ADP
- ProA, Gamma-glutamyl phosphate reductase (COG0014; EC 1.2.1.41): OIU35_07990 (MCV9936302.1, 427 aa)
  L-glutamate 5-semialdehyde + phosphate + NADP(+) = L-glutamyl 5-phosphate + NADPH + H(+)
- ProC, Pyrroline-5-carboxylate reductase (COG0345; EC 1.5.1.2): OIU35_04830 (MCV9935679.1, 271 aa)
  (1) L-proline + NAD(+) = (S)-1-pyrroline-5-carboxylate + NADH + 2 H(+). (2) L-proline + NADP(+) = (S)-1-pyrroline-5-carboxylate + NADPH + 2 H(+)
- OCDMu, Ornithine cyclodeaminase (COG2423; EC 4.3.1.12): OIU35_00785 (MCV9934886.1, 337 aa), OIU35_01215 (MCV9934971.1, 335 aa), OIU35_15725 (MCV9937803.1, 314 aa), OIU35_29250 (MCV9940456.1, 322 aa)
  L-ornithine = L-proline + NH4(+)

Pathway or system: Proline biosynthesis.
